# Other types of O-glycan biosynthesis - Thermocoleostomius sinensis
KEGG pathway tsin00514
Organism: Thermocoleostomius sinensis (Prokaryotes > Bacteria > Cyanobacteriota > Thermocoleostomius)
The steps and any description are KEGG's general ones. This genome's genes are matched to them by orthology.
Class: Metabolism > Glycan biosynthesis and metabolism

[Reactions]
  Dolichyl phosphate D-mannose + [Protein]-L-serine <=> Dolichyl phosphate + G13027 (R07620, EC 2.4.1.109). Catalysed by dolichyl-phosphate-mannose-protein mannosyltransferase: OXH18_19045.
